Protein homeostasis > ubiquitin-proteasome system > ubiquitin-fold protein conjugation
Panicum hallii, MapMan bin assignment (PLAZA 5.0)

Identifier: 19.2.2
Parent bin: Protein homeostasis > ubiquitin-proteasome system
Child terms with annotated genes: Protein homeostasis > ubiquitin-proteasome system > ubiquitin-fold protein conjugation > ubiquitin conjugation (ubiquitylation) (317); Protein homeostasis > ubiquitin-proteasome system > ubiquitin-fold protein conjugation > SUMO conjugation (sumoylation) (18); Protein homeostasis > ubiquitin-proteasome system > ubiquitin-fold protein conjugation > RUB/NEDD8 conjugation (neddylation) (9); Protein homeostasis > ubiquitin-proteasome system > ubiquitin-fold protein conjugation > HUB conjugation (3); Protein homeostasis > ubiquitin-proteasome system > ubiquitin-fold protein conjugation > MUB conjugation (12); Protein homeostasis > ubiquitin-proteasome system > ubiquitin-fold protein conjugation > UFM conjugation (4); Protein homeostasis > ubiquitin-proteasome system > ubiquitin-fold protein conjugation > URM conjugation (1); Protein homeostasis > ubiquitin-proteasome system > ubiquitin-fold protein conjugation > Cullin-based ubiquitylation complexes (105)

Protein homeostasis > ubiquitin-proteasome system > ubiquitin-fold protein conjugation > ubiquitin conjugation (ubiquitylation) (317):
Pahal.1G000100 Pahal.1G001400 Pahal.1G023400 Pahal.1G036300 Pahal.1G037300 Pahal.1G040500 Pahal.1G045400 Pahal.1G045500 Pahal.1G057100 Pahal.1G063700 Pahal.1G100000 Pahal.1G104000 Pahal.1G105600 Pahal.1G106300 Pahal.1G106700 Pahal.1G106800 Pahal.1G107201 Pahal.1G107300 Pahal.1G119900 Pahal.1G132900 Pahal.1G135600 Pahal.1G191400 Pahal.1G252300 Pahal.1G259000 Pahal.1G260300
Pahal.1G262100 Pahal.1G268700 Pahal.1G270900 Pahal.1G270966 Pahal.1G276800 Pahal.1G276900 Pahal.1G277000 Pahal.1G279800 Pahal.1G303750 Pahal.1G323900 Pahal.1G346100 Pahal.1G348300 Pahal.1G351500 Pahal.1G354501 Pahal.1G354900 Pahal.1G356401 Pahal.1G356500 Pahal.1G357500 Pahal.1G357700 Pahal.1G364700 Pahal.1G379400 Pahal.1G381800 Pahal.1G382500 Pahal.1G385900 Pahal.1G388200
Pahal.1G391300 Pahal.1G405200 Pahal.1G426000 Pahal.1G427500 Pahal.1G427600 Pahal.1G450900 Pahal.1G461300 Pahal.1G462000 Pahal.2G031100 Pahal.2G036700 Pahal.2G097500 Pahal.2G103000 Pahal.2G120800 Pahal.2G127500 Pahal.2G180500 Pahal.2G212400 Pahal.2G226200 Pahal.2G228400 Pahal.2G247100 Pahal.2G250001 Pahal.2G250300 Pahal.2G253800 Pahal.2G262600 Pahal.2G267100 Pahal.2G267200
Pahal.2G274900 Pahal.2G275000 Pahal.2G296700 Pahal.2G296900 Pahal.2G310500 Pahal.2G338000 Pahal.2G345600 Pahal.2G350700 Pahal.2G359100 Pahal.2G361700 Pahal.2G365200 Pahal.2G371300 Pahal.2G374100 Pahal.2G381800 Pahal.2G450600 Pahal.2G470300 Pahal.2G476500 Pahal.2G477800 Pahal.2G498900 Pahal.3G002100 Pahal.3G007800 Pahal.3G010266 Pahal.3G027100 Pahal.3G037000 Pahal.3G070600
Pahal.3G080500 Pahal.3G085100 Pahal.3G089900 Pahal.3G092400 Pahal.3G100800 Pahal.3G120900 Pahal.3G123500 Pahal.3G129300 Pahal.3G131500 Pahal.3G131800 Pahal.3G138500 Pahal.3G151000 Pahal.3G180300 Pahal.3G182600 Pahal.3G189500 Pahal.3G191700 Pahal.3G205900 Pahal.3G235500 Pahal.3G241100 Pahal.3G244700 Pahal.3G247600 Pahal.3G250900 Pahal.3G289900 Pahal.3G313900 Pahal.3G314000
Pahal.3G317800 Pahal.3G358600 Pahal.3G397500 Pahal.3G412700 Pahal.3G413300 Pahal.3G423200 Pahal.3G468300 Pahal.3G483401 Pahal.3G483900 Pahal.3G501600 Pahal.3G502000 Pahal.3G507800 Pahal.3G511300 Pahal.3G511900 Pahal.4G005000 Pahal.4G011800 Pahal.4G013500 Pahal.4G029400 Pahal.4G030000 Pahal.4G035400 Pahal.4G041600 Pahal.4G045500 Pahal.4G056500 Pahal.4G056700 Pahal.4G057000
Pahal.4G063200 Pahal.4G086900 Pahal.4G121000 Pahal.4G121300 Pahal.4G121600 Pahal.4G121900 Pahal.4G122000 Pahal.4G122800 Pahal.4G123200 Pahal.4G124201 Pahal.4G124400 Pahal.4G162301 Pahal.4G162600 Pahal.4G177100 Pahal.4G184300 Pahal.4G266200 Pahal.4G267500 Pahal.4G271200 Pahal.4G274600 Pahal.4G295600 Pahal.4G296100 Pahal.4G298900 Pahal.4G302600 Pahal.4G313200 Pahal.4G321600
Pahal.4G343700 Pahal.4G345800 Pahal.4G359700 Pahal.4G359900 Pahal.5G011500 Pahal.5G020900 Pahal.5G034700 Pahal.5G049700 Pahal.5G052300 Pahal.5G054800 Pahal.5G059600 Pahal.5G066500 Pahal.5G078800 Pahal.5G096400 Pahal.5G104400 Pahal.5G109400 Pahal.5G122600 Pahal.5G146200 Pahal.5G154401 Pahal.5G168100 Pahal.5G196800 Pahal.5G201800 Pahal.5G210800 Pahal.5G214000 Pahal.5G255900
Pahal.5G353000 Pahal.5G396500 Pahal.5G411600 Pahal.5G430500 Pahal.5G454600 Pahal.5G456000 Pahal.5G482600 Pahal.5G496400 Pahal.5G501700 Pahal.5G519300 Pahal.5G519500 Pahal.5G519600 Pahal.5G535700 Pahal.6G009400 Pahal.6G011500 Pahal.6G025300 Pahal.6G043400 Pahal.6G084700 Pahal.6G095100 Pahal.6G195800 Pahal.6G201100 Pahal.6G220800 Pahal.6G223500 Pahal.6G223800 Pahal.6G223900
Pahal.6G239700 Pahal.6G248800 Pahal.6G256700 Pahal.6G256800 Pahal.6G256900 Pahal.6G280800 Pahal.6G286500 Pahal.6G288000 Pahal.6G295300 Pahal.6G296900 Pahal.6G307000 Pahal.7G006800 Pahal.7G039000 Pahal.7G109800 Pahal.7G143400 Pahal.7G145700 Pahal.7G163200 Pahal.7G171000 Pahal.7G171200 Pahal.7G180600 Pahal.7G197900 Pahal.7G201200 Pahal.7G230600 Pahal.7G257600 Pahal.7G258700
Pahal.7G259000 Pahal.7G263966 Pahal.7G267500 Pahal.7G270900 Pahal.7G272000 Pahal.7G274000 Pahal.7G274250 Pahal.7G280200 Pahal.7G314800 Pahal.7G315100 Pahal.7G322300 Pahal.7G340000 Pahal.7G343800 Pahal.7G345300 Pahal.8G002600 Pahal.8G011100 Pahal.8G224100 Pahal.8G230800 Pahal.8G254200 Pahal.8G254400 Pahal.8G254600 Pahal.8G264900 Pahal.9G037500 Pahal.9G056800 Pahal.9G059300
Pahal.9G116450 Pahal.9G133900 Pahal.9G134900 Pahal.9G135700 Pahal.9G140400 Pahal.9G161800 Pahal.9G162300 Pahal.9G162400 Pahal.9G200700 Pahal.9G212600 Pahal.9G233700 Pahal.9G235000 Pahal.9G316200 Pahal.9G366200 Pahal.9G374500 Pahal.9G398000 Pahal.9G401000 Pahal.9G412300 Pahal.9G422900 Pahal.9G442300 Pahal.9G460900 Pahal.9G465000 Pahal.9G473200 Pahal.9G473300 Pahal.9G481900
Pahal.9G490900 Pahal.9G500700 Pahal.9G514000 Pahal.9G514500 Pahal.9G516100 Pahal.9G518900 Pahal.9G519700 Pahal.9G528000 Pahal.9G536600 Pahal.9G546200 Pahal.9G547100 Pahal.9G558000 Pahal.9G575400 Pahal.9G584300 Pahal.9G586100 Pahal.9G603000 Pahal.9G604500

Protein homeostasis > ubiquitin-proteasome system > ubiquitin-fold protein conjugation > SUMO conjugation (sumoylation) (18):
Pahal.3G102100, Pahal.5G087600, Pahal.5G250600, Pahal.4G314800, Pahal.5G042800, Pahal.2G422200, Pahal.3G102000, Pahal.7G264300, Pahal.2G430300, Pahal.7G264200, Pahal.3G181100, Pahal.2G422300, Pahal.3G227900, Pahal.9G403000, Pahal.2G421600, Pahal.2G422100, Pahal.9G626600, Pahal.8G163000

Protein homeostasis > ubiquitin-proteasome system > ubiquitin-fold protein conjugation > RUB/NEDD8 conjugation (neddylation) (9):
- Pahal.1G366400
- Pahal.2G146900
- Pahal.2G267700
- Pahal.4G065400
- Pahal.4G267600
- Pahal.5G415000
- Pahal.5G442500
- Pahal.6G173900
- Pahal.9G032000

Protein homeostasis > ubiquitin-proteasome system > ubiquitin-fold protein conjugation > HUB conjugation (3):
- Pahal.8G027100
- Pahal.1G314900
- Pahal.3G023500

Protein homeostasis > ubiquitin-proteasome system > ubiquitin-fold protein conjugation > MUB conjugation (12):
- Pahal.1G015600
- Pahal.1G398100
- Pahal.2G209600
- Pahal.3G076900
- Pahal.3G238600
- Pahal.4G138900
- Pahal.4G261200
- Pahal.5G112100
- Pahal.5G221100
- Pahal.7G127500
- Pahal.7G330100
- Pahal.9G425200

Protein homeostasis > ubiquitin-proteasome system > ubiquitin-fold protein conjugation > UFM conjugation (4):
- Pahal.5G010200
- Pahal.1G241200
- Pahal.3G097500
- Pahal.9G529400

Protein homeostasis > ubiquitin-proteasome system > ubiquitin-fold protein conjugation > URM conjugation (1):
Pahal.2G368500

Protein homeostasis > ubiquitin-proteasome system > ubiquitin-fold protein conjugation > Cullin-based ubiquitylation complexes (105):
Pahal.1G010300 Pahal.1G049000 Pahal.1G116800 Pahal.1G117200 Pahal.1G275700 Pahal.1G276000 Pahal.1G292300 Pahal.1G366400 Pahal.1G380000 Pahal.1G403100 Pahal.1G414200 Pahal.2G001500 Pahal.2G036800 Pahal.2G074300 Pahal.2G194500 Pahal.2G267800 Pahal.2G287700 Pahal.2G348000 Pahal.2G404800 Pahal.2G409900 Pahal.2G424400 Pahal.2G436800 Pahal.2G453200 Pahal.2G453300 Pahal.2G453400
Pahal.2G453500 Pahal.2G471400 Pahal.2G476400 Pahal.3G004000 Pahal.3G005500 Pahal.3G119000 Pahal.3G136000 Pahal.3G154800 Pahal.3G174600 Pahal.3G206100 Pahal.3G217400 Pahal.3G230700 Pahal.3G233800 Pahal.3G267400 Pahal.3G273400 Pahal.3G292700 Pahal.3G309700 Pahal.3G456100 Pahal.3G478400 Pahal.3G488200 Pahal.4G010600 Pahal.4G019400 Pahal.4G052800 Pahal.4G054300 Pahal.4G139000
Pahal.4G140100 Pahal.4G301000 Pahal.4G314300 Pahal.5G004700 Pahal.5G050400 Pahal.5G060100 Pahal.5G068300 Pahal.5G082000 Pahal.5G117000 Pahal.5G119800 Pahal.5G122300 Pahal.5G143600 Pahal.5G175100 Pahal.5G219600 Pahal.5G335800 Pahal.5G408500 Pahal.5G442500 Pahal.6G003200 Pahal.6G048200 Pahal.6G068600 Pahal.6G080500 Pahal.6G122300 Pahal.6G233800 Pahal.6G248900 Pahal.6G251600
Pahal.7G151100 Pahal.7G169150 Pahal.7G193600 Pahal.7G211700 Pahal.7G212000 Pahal.7G330600 Pahal.7G335200 Pahal.8G004800 Pahal.8G006300 Pahal.8G104100 Pahal.8G159000 Pahal.8G251200 Pahal.9G057000 Pahal.9G060000 Pahal.9G160700 Pahal.9G167400 Pahal.9G203800 Pahal.9G240400 Pahal.9G240700 Pahal.9G398400 Pahal.9G423000 Pahal.9G427000 Pahal.9G484900 Pahal.9G505200 Pahal.9G545300
Pahal.9G560800 Pahal.9G561800 Pahal.9G576500 Pahal.9G614500 Pahal.9G638900
